Pathway: Carbon fixation in photosynthetic organisms - Burkholderia sp. YI23
KEGG pathway byi00710
Organism: Burkholderia sp. YI23 (Prokaryotes > Bacteria > Betaproteobacteria > Burkholderia)
Derived from the reference map by orthology, which does not show that the pathway is active here.
Class: Metabolism > Energy metabolism

[Reductive pentose phosphate cycle (Calvin cycle) (module M00165, complete in this genome)]
1. CO2 + D-Ribulose 1,5-bisphosphate => 3-Phospho-D-glycerate. D-Ribulose 1,5-bisphosphate + CO2 + H2O <=> 2 3-Phospho-D-glycerate (R00024, EC 4.1.1.39). Catalysed by ribulose-bisphosphate carboxylase large chain: BYI23_B014300; ribulose-bisphosphate carboxylase small chain: BYI23_B014310.
2. 3-Phospho-D-glycerate => 3-Phospho-D-glyceroyl phosphate. ATP + 3-Phospho-D-glycerate <=> ADP + 3-Phospho-D-glyceroyl phosphate (R01512, EC 2.7.2.3). Catalysed by phosphoglycerate kinase: BYI23_A004680.
3. 3-Phospho-D-glyceroyl phosphate => D-Glyceraldehyde 3-phosphate. D-Glyceraldehyde 3-phosphate + Orthophosphate + NAD+ <=> 3-Phospho-D-glyceroyl phosphate + NADH + H+ (R01061, EC 1.2.1.12). Catalysed by glyceraldehyde 3-phosphate dehydrogenase (phosphorylating): BYI23_A022110.
4. D-Glyceraldehyde 3-phosphate <=> Glycerone phosphate (R01015, EC 5.3.1.1). Catalysed by triosephosphate isomerase (TIM): BYI23_A017030.
5. D-Glyceraldehyde 3-phosphate + Glycerone phosphate => D-Fructose 1,6-bisphosphate. D-Fructose 1,6-bisphosphate <=> Glycerone phosphate + D-Glyceraldehyde 3-phosphate (R01068, EC 4.1.2.13). Catalysed by fructose-bisphosphate aldolase, class I: BYI23_D009890; fructose-bisphosphate aldolase, class II: BYI23_A004700, BYI23_B014360.
6. D-Fructose 1,6-bisphosphate => D-Fructose 6-phosphate. D-Fructose 1,6-bisphosphate + H2O <=> D-Fructose 6-phosphate + Orthophosphate (R00762, EC 3.1.3.11). Catalysed by fructose-1,6-bisphosphatase I / sedoheptulose-1,7-bisphosphatase: BYI23_B014330; fructose-1,6-bisphosphatase I: BYI23_A006740.
7. D-Fructose 6-phosphate + D-Glyceraldehyde 3-phosphate <=> D-Erythrose 4-phosphate + D-Xylulose 5-phosphate (R01067, EC 2.2.1.1). Catalysed by transketolase: BYI23_B014350, BYI23_D007450, BYI23_D007460, BYI23_C006640, BYI23_C006650, BYI23_C006690, BYI23_A011470, BYI23_A022120.
8. D-Erythrose 4-phosphate + Glycerone phosphate => Sedoheptulose 1,7-bisphosphate. Sedoheptulose 1,7-bisphosphate <=> Glycerone phosphate + D-Erythrose 4-phosphate (R01829, EC 4.1.2.13). Catalysed by fructose-bisphosphate aldolase, class I: BYI23_D009890; fructose-bisphosphate aldolase, class II: BYI23_A004700, BYI23_B014360.
9. From the product of step 7: D-Erythrose 4-phosphate + D-Fructose 6-phosphate => Sedoheptulose 7-phosphate + D-Glyceraldehyde 3-phosphate. Sedoheptulose 7-phosphate + D-Glyceraldehyde 3-phosphate <=> D-Erythrose 4-phosphate + D-Fructose 6-phosphate (R08575, EC 2.2.1.2). Catalysed by transaldolase: BYI23_A007970.
10. From the product of step 8: Sedoheptulose 1,7-bisphosphate => Sedoheptulose 7-phosphate. Sedoheptulose 1,7-bisphosphate + H2O <=> Sedoheptulose 7-phosphate + Orthophosphate (R01845, EC 3.1.3.11, 3.1.3.37). Catalysed by fructose-1,6-bisphosphatase I / sedoheptulose-1,7-bisphosphatase: BYI23_B014330.
11. Sedoheptulose 7-phosphate + D-Glyceraldehyde 3-phosphate <=> D-Ribose 5-phosphate + D-Xylulose 5-phosphate (R01641, EC 2.2.1.1). Catalysed by transketolase: BYI23_B014350, BYI23_D007450, BYI23_D007460, BYI23_C006640, BYI23_C006650, BYI23_C006690, BYI23_A011470, BYI23_A022120.
12. D-Ribose 5-phosphate <=> D-Ribulose 5-phosphate (R01056, EC 5.3.1.6). Catalysed by ribose 5-phosphate isomerase A: BYI23_A016000.
13. From the product of step 11: D-Xylulose 5-phosphate => D-Ribulose 5-phosphate. D-Ribulose 5-phosphate <=> D-Xylulose 5-phosphate (R01529, EC 5.1.3.1). Catalysed by ribulose-phosphate 3-epimerase: BYI23_A023110.
14. D-Ribulose 5-phosphate => D-Ribulose 1,5-bisphosphate. ATP + D-Ribulose 5-phosphate <=> ADP + D-Ribulose 1,5-bisphosphate (R01523, EC 2.7.1.19). Catalysed by phosphoribulokinase: BYI23_B014340.

[CAM (Crassulacean acid metabolism), dark (module M00168, complete in this genome)]
1. Phosphoenolpyruvate + CO2 => Oxaloacetate. Orthophosphate + Oxaloacetate <=> H2O + Phosphoenolpyruvate + CO2 (R00345, EC 4.1.1.31). Catalysed by phosphoenolpyruvate carboxylase: BYI23_A006280.
2. Oxaloacetate => (S)-Malate. (S)-Malate + NAD+ <=> Oxaloacetate + NADH + H+ (R00342, EC 1.1.1.37). Catalysed by malate dehydrogenase: BYI23_B011890.

[Further reactions]
* (S)-Malate <=> Pyruvate + CO2. (S)-Malate + NADP+ <=> Pyruvate + CO2 + NADPH + H+ (R00216, EC 1.1.1.40). Catalysed by malate dehydrogenase (oxaloacetate-decarboxylating)(NADP+): BYI23_A024770, BYI23_C001750, BYI23_C006620, BYI23_A022170.

[Compounds on the reference map, across all species]
H2O; CO2; Pyruvate; Oxaloacetate; L-Alanine; L-Aspartate; Phosphoenolpyruvate; D-Fructose 6-phosphate; Glycerone phosphate; D-Ribose 5-phosphate; D-Glyceraldehyde 3-phosphate; (S)-Malate; 3-Phospho-D-glycerate; D-Ribulose 5-phosphate; D-Xylulose 5-phosphate; 3-Phospho-D-glyceroyl phosphate; D-Erythrose 4-phosphate; D-Fructose 1,6-bisphosphate; Sedoheptulose 1,7-bisphosphate; D-Ribulose 1,5-bisphosphate; Sedoheptulose 7-phosphate

[Modules complete in this genome]
* CAM (Crassulacean acid metabolism), dark (M00168)
* Reductive pentose phosphate cycle (Calvin cycle) (M00165)

[Related pathways]
* Glycolysis / Gluconeogenesis; Phenylalanine, tyrosine and tryptophan biosynthesis; Glyoxylate and dicarboxylate metabolism; Carbon fixation pathways in prokaryotes
